AGORA2 Actinomyces viscosus C505: Lipopolysaccharide biosynthesis
Organism: Actinomyces viscosus C505
3 reactions and 4 genes.

1. Glucosyltransferase IV, reversible (GLCTR4r), EC 2.4.1.-
   phosphate + Sucrose <=> D-Fructose + D-Glucose 1-phosphate  (cytosol)
   Genes: g.2332.peg.392

2. 3-deoxy-manno-octulosonate cytidylyltransferase (KDOCT2), EC 2.7.7.38
   CTP + 3-Deoxy-D-manno-2-octulosonate => CMP-3-deoxy-D-manno-octulosonate + Diphosphate  (cytosol)
   Genes: g.2332.peg.819

3. dTDP-4-dehydrorhamnose reductase, reversible (TDPDRRr), EC 1.1.1.133
   dTDP-4-dehydro-6-deoxy-L-mannose(2-) + H+ + NADPH <=> dTDP-L-rhamnose + NADP+  (cytosol)
   Genes: (g.2332.peg.1803 or g.2332.peg.1063) or (g.2332.peg.1063 or g.2332.peg.1803)